# Protein translocation > nucleus > nucleocytoplasmic transport > cargo adaptor activities

Organism: Solanum tuberosum
Source: MapMan bin assignment (Mercator4 v7, UniTato)

Protein translocation > nucleus > nucleocytoplasmic transport > cargo adaptor activities > cargo adaptor protein *(IMP-alpha) (5):
- Soltu.DM.01G020170
- Soltu.DM.01G040470
- Soltu.DM.06G000080
- Soltu.DM.08G010180
- Soltu.DM.10G023900

Identifier: 23.5.2.2
Parent bin: Protein translocation > nucleus > nucleocytoplasmic transport
Child terms with annotated genes: Protein translocation > nucleus > nucleocytoplasmic transport > cargo adaptor activities > cargo adaptor protein *(IMP-alpha) (5)
